Organism: Actinopolyspora mzabensis. Proteins placed by automatic annotation (unreviewed entries).

Sub-pathway: XMP from IMP
Step 1 of 1: IMP dehydrogenase (EC 1.1.1.205). Genes: guaB (SAMN04487820_10158, A0A1G8VFQ0)
  IMP + NAD(+) + H2O = XMP + NADH + H(+) [RHEA:11708]

Pathway: XMP biosynthesis via de novo pathway (purine metabolism) in Actinopolyspora mzabensis.
